Plant polysaccharide degradation in Kluyvera cryocrescens NBRC 102467
Subsystem of AGORA2 Kluyvera cryocrescens NBRC 102467, a genome-scale metabolic model of Kluyvera cryocrescens NBRC 102467, version 2.01. It holds 4 reactions and 1 gene.
Reactions are grouped by the subsystem they have in other AGORA2 strains.

1. a-galactosidase (melibiose) (GALS3), EC 3.2.1.22
   H2O + Melibiose -> D-Galactose + D-glucose  (cytoplasm)
   Genes: melA [KCR01S_RS04600]

2. a-galactosidase (stachyose) (STYSGH), EC 3.2.1.22
   H2O + Stachyose <-> D-Galactose + Raffinose  (cytoplasm)
   Genes: melA [KCR01S_RS04600]

3. Raffinose galactohydrolase (RAFGH), EC 3.2.1.22
   H2O + Raffinose -> D-Galactose + Sucrose  (cytoplasm)
   Genes: melA [KCR01S_RS04600]

4. sucrose hydrolyzing enzyme (SUCR), EC 3.2.1.26
   H2O + Sucrose -> D-Fructose + D-glucose  (cytoplasm)